Ubiquinone biosynthesis in Aeromonas molluscorum 848

Class: Cofactor biosynthesis. Proteins placed by automatic annotation (unreviewed entries).

Member: chorismate lyase (EC 4.1.3.40). Genes: ubiC (G113_04408, R1HD15)
  chorismate = 4-hydroxybenzoate + pyruvate [RHEA:16505]
Member: 4-hydroxybenzoate polyprenyltransferase (EC 2.5.1.39). Genes: ubiA (G113_04413, R1GXR5)
  all-trans-octaprenyl diphosphate + 4-hydroxybenzoate = 4-hydroxy-3-(all-trans-octaprenyl)benzoate + diphosphate [RHEA:27782]
Member: 2-methoxy-6-polyprenyl-1,4-benzoquinol methylase (EC 2.1.1.201); demethylmenaquinone methyltransferase (EC 2.1.1.163). Genes: ubiE (G113_10534, R1F5K4)
  a 2-methoxy-6-(all-trans-polyprenyl)benzene-1,4-diol + S-adenosyl-L-methionine = a 5-methoxy-2-methyl-3-(all-trans-polyprenyl)benzene-1,4-diol + S-adenosyl-L-homocysteine + H(+) [RHEA:28286]
  a 2-demethylmenaquinol + S-adenosyl-L-methionine = a menaquinol + S-adenosyl-L-homocysteine + H(+) [RHEA:42640]
Member: 4-hydroxy-3-polyprenylbenzoate decarboxylase (EC 4.1.1.98). Genes: ubiD (G113_07767, R1H560)
  a 4-hydroxy-3-(all-trans-polyprenyl)benzoate + H(+) = a 2-(all-trans-polyprenyl)phenol + CO2 [RHEA:41680]
Member: 3-demethylubiquinol 3-O-methyltransferase (EC 2.1.1.64); 2-polyprenyl-6-hydroxyphenol methylase (EC 2.1.1.222). Genes: ubiG (G113_16863, R1GQH9)
  a 3-demethylubiquinol + S-adenosyl-L-methionine = a ubiquinol + S-adenosyl-L-homocysteine + H(+) [RHEA:44380]
  a 3-(all-trans-polyprenyl)benzene-1,2-diol + S-adenosyl-L-methionine = a 2-methoxy-6-(all-trans-polyprenyl)phenol + S-adenosyl-L-homocysteine + H(+) [RHEA:31411]
Other members. Genes: G113_10839 (R1F5E8), G113_10834 (R1F5M8), ubiU (G113_09972, R1F5X6), ubiT (G113_09967, R1F636), ubiB (G113_10544, R1GU27), G113_05113 (R1GX58), ubiJ (G113_10539, R1H9N4), ubiV (G113_09977, R1H9Y1), ubiK (G113_07757, R1HB70)
